Lanosterol biosynthesis in Mystacornis crossleyi

Class: Terpene metabolism. Proteins placed by automatic annotation (unreviewed entries).

Sub-pathway: lanosterol from farnesyl diphosphate
Step 2 of 3: squalene monooxygenase (EC 1.14.14.17). Genes: Sqle (MYSCRO_R07283, A0A7L2SGL6)
  squalene + reduced [NADPH--hemoprotein reductase] + O2 = (S)-2,3-epoxysqualene + oxidized [NADPH--hemoprotein reductase] + H2O + H(+) [RHEA:25282]
